thiamin salvage III

Organism: Homo sapiens
Source: HumanCyc 17.1
This pathway was predicted computationally in this organism.

Identifier: PWY-6898
Pathway class: Thiamine Diphosphate Salvage
Evidence: computational

Reaction steps:
1. thiamin + ATP => H+ + AMP + thiamin diphosphate (EC 2.7.6.2; THIAMIN-PYROPHOSPHOKINASE-RXN)
   enzyme: Thiamin pyrophosphokinase 1, encoded by TPK1

Genes (1): TPK1
